# Nicotinate and nicotinamide metabolism - Brucella anthropi OAB
KEGG pathway oah00760
Organism: Brucella anthropi OAB (Prokaryotes > Bacteria > Alphaproteobacteria > Brucella)
Projected from a reference pathway through KEGG orthologs, so not all of it need apply to this organism.
Class: Metabolism > Metabolism of cofactors and vitamins

NAD biosynthesis, aspartate => quinolinate => NAD (module M00115, complete in this genome):
Step 1: L-Aspartate => Iminoaspartate. L-Aspartate + Oxygen <=> Iminoaspartate + Hydrogen peroxide (R00481, EC 1.4.3.16). Catalysed by L-aspartate oxidase: nadB (DR92_2510). Alternatively: L-Aspartate + NAD+ <=> Iminoaspartate + NADH + H+ (R07410, EC 1.4.1.21). Catalysed by aspartate dehydrogenase: DR92_3848. Alternatively: L-Aspartate + NADP+ <=> Iminoaspartate + NADPH + H+ (R07407, EC 1.4.1.21). Catalysed by aspartate dehydrogenase: DR92_3848.
Step 2: Iminoaspartate => Quinolinate. Quinolinate + 2 H2O + Orthophosphate <=> Iminoaspartate + Glycerone phosphate (R04292, EC 2.5.1.72). Catalysed by quinolinate synthase: nadA (DR92_2511).
Step 3: Quinolinate => Nicotinate D-ribonucleotide. Nicotinate D-ribonucleotide + Diphosphate + CO2 <=> Quinolinate + 5-Phospho-alpha-D-ribose 1-diphosphate (R03348, EC 2.4.2.19). Catalysed by nicotinate-nucleotide pyrophosphorylase (carboxylating): nadC (DR92_2509).
Step 4: Nicotinate D-ribonucleotide <=> Deamino-NAD+. ATP + Nicotinate D-ribonucleotide <=> Diphosphate + Deamino-NAD+ (R03005, EC 2.7.7.18). Catalysed by nicotinate-nucleotide adenylyltransferase: nadD (DR92_607).
Step 5: Deamino-NAD+ => NAD+. ATP + Deamino-NAD+ + Ammonia <=> AMP + Diphosphate + NAD+ (R00189, EC 6.3.1.5). Catalysed by NAD+ synthase: nadE (DR92_1590).

Further reactions:
  Succinate semialdehyde => Succinate. Succinate semialdehyde + NAD+ + H2O <=> Succinate + NADH + H+ (R00713, EC 1.2.1.16). Catalysed by succinate-semialdehyde dehydrogenase / glutarate-semialdehyde dehydrogenase: DR92_3854, DR92_830.
  Succinate semialdehyde => Succinate. Succinate semialdehyde + NADP+ + H2O <=> Succinate + NADPH + H+ (R00714, EC 1.2.1.16, 1.2.1.79). Catalysed by succinate-semialdehyde dehydrogenase / glutarate-semialdehyde dehydrogenase: DR92_3854, DR92_830.
  Nicotinate D-ribonucleotide <=> Nicotinate. Nicotinate D-ribonucleotide + Diphosphate + ADP + Orthophosphate <=> Nicotinate + 5-Phospho-alpha-D-ribose 1-diphosphate + ATP + H2O + H+ (R01724, EC 6.3.4.21). Catalysed by nicotinate phosphoribosyltransferase: pncB (DR92_122).
  Nicotinate D-ribonucleotide => Nicotinate D-ribonucleoside. Nicotinate D-ribonucleotide + H2O <=> Nicotinate D-ribonucleoside + Orthophosphate (R03346, EC 3.1.3.5). Catalysed by 5'/3'-nucleotidase: surE (DR92_1802).
  Deamino-NAD+ => Nicotinate D-ribonucleotide. Deamino-NAD+ + H2O <=> AMP + Nicotinate D-ribonucleotide (R03004, EC 3.6.1.22, 3.6.1.9). Catalysed by NAD+ diphosphatase: DR92_232; nucleoside triphosphate diphosphatase: DR92_1646.
  Nicotinamide => Nicotinate. Nicotinamide + H2O <=> Nicotinate + Ammonia (R01268, EC 3.5.1.19). Catalysed by nicotinamidase/pyrazinamidase: DR92_1191.
  NAD+ => Nicotinamide D-ribonucleotide. NAD+ + H2O <=> AMP + Nicotinamide D-ribonucleotide (R00103, EC 3.6.1.22, 3.6.1.9). Catalysed by NAD+ diphosphatase: DR92_232; nucleoside triphosphate diphosphatase: DR92_1646.
  Nicotinamide D-ribonucleotide <=> NAD+. ATP + Nicotinamide D-ribonucleotide <=> Diphosphate + NAD+ (R00137, EC 2.7.7.18). Catalysed by nicotinate-nucleotide adenylyltransferase: nadD.
  NAD+ => NADP+. ATP + NAD+ <=> ADP + NADP+ (R00104, EC 2.7.1.23). Catalysed by NAD+ kinase: DR92_1757.
  NAD+ <=> NADP+. NADPH + NAD+ + H+ <=> NADP+ + NADH + H+ (R13176, EC 7.1.1.1). Catalysed by proton-translocating NAD(P)+ transhydrogenase subunit alpha: DR92_948, DR92_949; proton-translocating NAD(P)+ transhydrogenase subunit beta: pntB (DR92_950).
  Nicotinamide D-ribonucleotide => Nicotinate D-ribonucleotide. Nicotinamide D-ribonucleotide + H2O <=> Nicotinate D-ribonucleotide + Ammonia (R02322, EC 3.5.1.42). Catalysed by nicotinamide-nucleotide amidase: cinA (DR92_1560).
  Nicotinamide D-ribonucleotide => Nicotinamide-beta-riboside. Nicotinamide D-ribonucleotide + H2O <=> Nicotinamide-beta-riboside + Orthophosphate (R02323, EC 3.1.3.5). Catalysed by 5'/3'-nucleotidase: surE.

Modules complete in this genome:
  NAD biosynthesis, aspartate => quinolinate => NAD (M00115)
